Organism: Panicum virgatum
Source: PlantRegMap (part 2 of 6)

Genes with the motif in their promoter, continued:
Pavir.7NG253600 Pavir.9NG549600 Pavir.1KG470300 Pavir.3NG015700 Pavir.J411400 Pavir.5NG251200 Pavir.9KG459700 Pavir.7KG151300 Pavir.1KG404600 Pavir.2NG354800 Pavir.5NG095300 Pavir.J381400 Pavir.5KG215600 Pavir.2KG087500 Pavir.8NG223000 Pavir.4KG255700 Pavir.3KG549700 Pavir.8NG077000 Pavir.8KG006800 Pavir.5KG544900 Pavir.9KG142600 Pavir.7KG396400 Pavir.6KG309000 Pavir.J396300 Pavir.6NG292100
Pavir.2KG121000 Pavir.5NG222500 Pavir.9NG407200 Pavir.2NG041200 Pavir.2NG191800 Pavir.8NG238400 Pavir.3KG468200 Pavir.2NG229800 Pavir.2NG475100 Pavir.6KG356300 Pavir.9KG437800 Pavir.7NG114100 Pavir.4KG121400 Pavir.8NG131100 Pavir.7KG208600 Pavir.1KG324200 Pavir.1NG293600 Pavir.5NG451200 Pavir.1KG505400 Pavir.1NG053600 Pavir.5NG467200 Pavir.4KG225000 Pavir.9KG424800 Pavir.J055500 Pavir.6NG042400
Pavir.8NG137700 Pavir.4NG145500 Pavir.1KG083800 Pavir.9NG322300 Pavir.3KG314200 Pavir.6NG059200 Pavir.9KG269900 Pavir.J599100 Pavir.9NG621900 Pavir.J385800 Pavir.5KG361300 Pavir.7NG363500 Pavir.9NG579900 Pavir.9NG140600 Pavir.5NG312000 Pavir.5NG493700 Pavir.9NG307900 Pavir.1KG363300 Pavir.5KG146500 Pavir.5NG414800 Pavir.2NG187900 Pavir.5KG298600 Pavir.9KG151100 Pavir.2KG052800 Pavir.7KG370500
Pavir.3NG099500 Pavir.2KG538400 Pavir.2KG283300 Pavir.4KG116300 Pavir.3NG062800 Pavir.9KG651900 Pavir.1NG333100 Pavir.2NG366600 Pavir.9KG632200 Pavir.3NG110200 Pavir.5NG311300 Pavir.9NG191900 Pavir.3KG048900 Pavir.4NG099000 Pavir.5NG161700 Pavir.9NG408500 Pavir.6KG377600 Pavir.3KG326600 Pavir.7KG205100 Pavir.9KG489400 Pavir.2NG287600 Pavir.8NG321600 Pavir.9NG426500 Pavir.4NG342300 Pavir.6NG084500
Pavir.J424000 Pavir.1KG100000 Pavir.5KG748400 Pavir.9KG379400 Pavir.1KG068300 Pavir.4NG264700 Pavir.1KG228300 Pavir.3KG034900 Pavir.5KG382500 Pavir.3KG390800 Pavir.1KG495200 Pavir.7KG360700 Pavir.5KG555400 Pavir.2NG416100 Pavir.1KG317300 Pavir.4NG338700 Pavir.4NG344800 Pavir.9NG467400 Pavir.9NG508500 Pavir.4KG370700 Pavir.4KG214200 Pavir.1KG007700 Pavir.1NG469400 Pavir.5KG508100 Pavir.1NG533400
Pavir.2KG570000 Pavir.9NG637200 Pavir.1NG240900 Pavir.3NG250500 Pavir.6KG157400 Pavir.9NG152100 Pavir.9NG317600 Pavir.J431200 Pavir.3KG294100 Pavir.8KG182500 Pavir.4NG091400 Pavir.2NG037200 Pavir.8KG003800 Pavir.9NG640500 Pavir.2KG206000 Pavir.5KG711400 Pavir.5NG290200 Pavir.3KG167100 Pavir.9NG434300 Pavir.5KG361200 Pavir.3KG267000 Pavir.7NG209200 Pavir.2NG599400 Pavir.3KG080900 Pavir.3KG529500
Pavir.6NG003100 Pavir.6KG386700 Pavir.4KG153000 Pavir.7KG055800 Pavir.1KG078600 Pavir.9KG492400 Pavir.8KG178600 Pavir.5NG322200 Pavir.9NG402800 Pavir.9NG533400 Pavir.J749000 Pavir.3KG536700 Pavir.9NG797900 Pavir.4NG326700 Pavir.3KG485600 Pavir.7NG109700 Pavir.6NG022100 Pavir.4KG167800 Pavir.9KG245500 Pavir.5KG119000 Pavir.5NG490800 Pavir.5KG149900 Pavir.4NG296600 Pavir.J350100 Pavir.1KG382800
Pavir.9NG160200 Pavir.9NG290100 Pavir.8NG158500 Pavir.2KG124900 Pavir.8KG018700 Pavir.3KG436300 Pavir.1KG271400 Pavir.9KG545800 Pavir.4KG394400 Pavir.4NG138200 Pavir.9NG390500 Pavir.4KG191800 Pavir.3KG239600 Pavir.7KG395200 Pavir.1NG308800 Pavir.9NG351400 Pavir.9KG221000 Pavir.9KG380600 Pavir.1KG173400 Pavir.1NG133700 Pavir.9KG487100 Pavir.6KG176800 Pavir.6KG108500 Pavir.7KG116600 Pavir.J055700
Pavir.6NG161800 Pavir.9KG170500 Pavir.2KG034500 Pavir.9KG548900 Pavir.4NG062300 Pavir.4KG197400 Pavir.8KG362100 Pavir.9NG185300 Pavir.9NG388100 Pavir.4KG271800 Pavir.5KG398200 Pavir.2NG154500 Pavir.5KG600900 Pavir.5KG217300 Pavir.9KG277100 Pavir.5KG734500 Pavir.7KG076700 Pavir.9NG441100 Pavir.5KG567400 Pavir.6KG016300 Pavir.1NG008900 Pavir.9NG295900 Pavir.3KG001500 Pavir.2KG010300 Pavir.5NG275700
Pavir.2NG105300 Pavir.2KG501300 Pavir.5KG419800 Pavir.5NG218100 Pavir.3KG554100 Pavir.3KG550300 Pavir.2NG055200 Pavir.9NG698800 Pavir.9NG777000 Pavir.5KG423500 Pavir.5KG334500 Pavir.3NG239200 Pavir.6NG002600 Pavir.1KG214600 Pavir.5KG089400 Pavir.3NG221200 Pavir.2KG091100 Pavir.6NG250800 Pavir.9KG030900 Pavir.8NG227000 Pavir.9KG652600 Pavir.8KG043600 Pavir.3KG566500 Pavir.1NG472200 Pavir.9NG180900
Pavir.2KG293300 Pavir.5KG775100 Pavir.4KG033000 Pavir.9NG291000 Pavir.8NG262600 Pavir.1NG263100 Pavir.3KG468700 Pavir.1NG243000 Pavir.5NG332600 Pavir.1KG370200 Pavir.4NG237500 Pavir.6NG229600 Pavir.9KG140500 Pavir.2NG185500 Pavir.1KG462000 Pavir.1KG024900 Pavir.8NG294400 Pavir.6NG004400 Pavir.5NG081800 Pavir.6KG053100 Pavir.7KG236100 Pavir.9NG155000 Pavir.8KG166200 Pavir.2NG520100 Pavir.6NG270500
Pavir.9KG178500 Pavir.5KG598300 Pavir.1NG207400 Pavir.6KG127100 Pavir.9NG019200 Pavir.7NG380700 Pavir.J461600 Pavir.5NG598900 Pavir.J686200 Pavir.9KG118000 Pavir.3KG535000 Pavir.8KG003000 Pavir.8KG183600 Pavir.9KG510900 Pavir.5NG378600 Pavir.9NG855600 Pavir.8KG140100 Pavir.3KG486200 Pavir.1KG074800 Pavir.J217100 Pavir.9NG274300 Pavir.6KG099100 Pavir.3NG217800 Pavir.8NG064800 Pavir.1KG403600
Pavir.9KG302600 Pavir.9NG550500 Pavir.1KG009700 Pavir.9KG207600 Pavir.2KG307000 Pavir.1NG552100 Pavir.2NG173200 Pavir.9KG561500 Pavir.2KG361500 Pavir.2NG175800 Pavir.5KG410000 Pavir.9KG532000 Pavir.5NG582000 Pavir.4KG337600 Pavir.5KG164500 Pavir.4KG213400 Pavir.3KG158300 Pavir.4NG339800 Pavir.1NG243300 Pavir.6NG370100 Pavir.3NG015400 Pavir.3KG040400 Pavir.3KG088100 Pavir.4KG216800 Pavir.5NG397600
Pavir.5KG732100 Pavir.1KG422500 Pavir.7NG104500 Pavir.1KG311600 Pavir.3NG169100 Pavir.2NG167700 Pavir.8KG364200 Pavir.3KG050300 Pavir.9KG530000 Pavir.5KG514700 Pavir.7NG276100 Pavir.1NG247700 Pavir.1NG117500 Pavir.1KG329800 Pavir.J460200 Pavir.6KG121300 Pavir.6NG345700 Pavir.3KG426700 Pavir.5KG761000 Pavir.7KG380600 Pavir.5KG154400 Pavir.1KG067500 Pavir.9NG125000 Pavir.5KG293700 Pavir.7KG392700
Pavir.2KG448000 Pavir.5KG450600 Pavir.2KG276100 Pavir.5KG502800 Pavir.2KG245300 Pavir.7NG147800 Pavir.1NG132200 Pavir.6KG122600 Pavir.1KG440500 Pavir.3KG449400 Pavir.7NG301000 Pavir.7KG297900 Pavir.7KG111600 Pavir.1NG136900 Pavir.5KG072900 Pavir.4NG067700 Pavir.4KG209400 Pavir.3KG202300 Pavir.5KG215400 Pavir.5NG005400 Pavir.2KG093100 Pavir.3NG190400 Pavir.9NG218000 Pavir.3KG135700 Pavir.8NG288700
Pavir.7NG132100 Pavir.9KG619200 Pavir.3KG178400 Pavir.4KG017300 Pavir.1NG461800 Pavir.7NG070500 Pavir.4NG084900 Pavir.7KG190500 Pavir.2NG243300 Pavir.5KG185400 Pavir.1NG506900 Pavir.7KG311400 Pavir.2NG183100 Pavir.9KG628000 Pavir.2NG445300 Pavir.5KG017600 Pavir.8NG121100 Pavir.1KG505000 Pavir.3KG439400 Pavir.8KG088000 Pavir.4KG390100 Pavir.9NG217700 Pavir.9NG537100 Pavir.9KG219800 Pavir.1KG376900
Pavir.5KG213700 Pavir.1KG153900 Pavir.1NG481700 Pavir.2KG021700 Pavir.9NG567500 Pavir.5KG587300 Pavir.9NG724300 Pavir.4KG045100 Pavir.5KG733500 Pavir.6KG269400 Pavir.4NG021100 Pavir.3KG311200 Pavir.9KG617300 Pavir.2KG462700 Pavir.9KG364600 Pavir.8NG311700 Pavir.5NG431200 Pavir.7KG072900 Pavir.9KG545300 Pavir.3KG053200 Pavir.3KG334400 Pavir.1NG555000 Pavir.6NG256300 Pavir.7NG125200 Pavir.1NG480100
Pavir.4NG321600 Pavir.J115200 Pavir.6NG118600 Pavir.5NG370200 Pavir.2NG101200 Pavir.7NG440600 Pavir.5KG056200 Pavir.3NG262100 Pavir.3NG019500 Pavir.7KG305800 Pavir.5NG348900 Pavir.4NG315500 Pavir.9KG201500 Pavir.1KG200800 Pavir.3KG377400 Pavir.7NG416400 Pavir.7KG406200 Pavir.3KG232800 Pavir.3NG292900 Pavir.9NG848600 Pavir.2NG456300 Pavir.4KG274200 Pavir.2NG239600 Pavir.3KG317900 Pavir.3KG351200
Pavir.7KG247500 Pavir.J204000 Pavir.5KG113200 Pavir.2NG648500 Pavir.1NG189600 Pavir.J731800 Pavir.1NG230200 Pavir.5KG012700 Pavir.4KG179100 Pavir.J642100 Pavir.4KG248000 Pavir.5KG173500 Pavir.6KG178900 Pavir.6NG055100 Pavir.2KG552000 Pavir.3NG310700 Pavir.4KG096800 Pavir.3NG120100 Pavir.6NG262000 Pavir.2NG274800 Pavir.9KG385000 Pavir.9KG003500 Pavir.4NG136500 Pavir.6NG239900 Pavir.8KG365900
Pavir.2NG394900 Pavir.2NG438700 Pavir.6NG168900 Pavir.5NG437600 Pavir.7NG054600 Pavir.2KG352800 Pavir.5NG621300 Pavir.5NG548600 Pavir.3KG272300 Pavir.2KG461000 Pavir.5NG225800 Pavir.9NG395000 Pavir.5NG104300 Pavir.9KG322400 Pavir.7NG328600 Pavir.9NG480100 Pavir.5KG441000 Pavir.2KG130900 Pavir.3NG195600 Pavir.2NG397700 Pavir.4NG211700 Pavir.9KG096400 Pavir.1KG473200 Pavir.6NG341600 Pavir.1KG200000
Pavir.9NG544500 Pavir.1NG552800 Pavir.6KG300300 Pavir.2NG003800 Pavir.6NG028700 Pavir.9NG701800 Pavir.2KG443300 Pavir.5KG477200 Pavir.2NG598800 Pavir.8KG070900 Pavir.9NG050000 Pavir.6NG286800 Pavir.9KG087900 Pavir.3KG485000 Pavir.6KG226600 Pavir.5NG642200 Pavir.7NG108300 Pavir.2KG437500 Pavir.1NG376800 Pavir.6NG046300 Pavir.J698000 Pavir.5NG563800 Pavir.5NG080100 Pavir.J135400 Pavir.4NG246000
Pavir.8KG166700 Pavir.5NG159200 Pavir.8NG240300 Pavir.6KG013200 Pavir.1NG091000 Pavir.1NG004900 Pavir.7NG099600 Pavir.5KG101400 Pavir.9NG061000 Pavir.5NG512500 Pavir.J231000 Pavir.2KG433700 Pavir.6KG285900 Pavir.4KG220200 Pavir.4NG136600 Pavir.J563800 Pavir.9NG012500 Pavir.8KG230500 Pavir.9NG536200 Pavir.9NG239800 Pavir.2KG211200 Pavir.5NG535300 Pavir.3KG529600 Pavir.5KG648800 Pavir.2KG084000
Pavir.5NG392300 Pavir.5KG439100 Pavir.5NG089900 Pavir.2NG123400 Pavir.5KG135800 Pavir.4KG127100 Pavir.5NG506600 Pavir.2NG628100 Pavir.5NG606400 Pavir.8KG038300 Pavir.8KG317700 Pavir.J186700 Pavir.6KG217000 Pavir.3KG565000 Pavir.1KG025400 Pavir.2NG620900 Pavir.7NG180800 Pavir.4KG399800 Pavir.4KG253700 Pavir.7KG196200 Pavir.8NG252400 Pavir.5NG586100 Pavir.2NG062800 Pavir.8KG324300 Pavir.9NG674400
Pavir.1NG386700 Pavir.5NG216300 Pavir.7KG008200 Pavir.J440800 Pavir.6NG007500 Pavir.2KG493700 Pavir.9KG125200 Pavir.3KG547900 Pavir.4KG150100 Pavir.7KG111800 Pavir.9NG231700 Pavir.9NG750900 Pavir.9NG293600 Pavir.9KG463700 Pavir.5KG427500 Pavir.1KG132000 Pavir.7NG066300 Pavir.8NG314800 Pavir.6KG231700 Pavir.9NG741000 Pavir.6KG251700 Pavir.4NG064900 Pavir.6KG340000 Pavir.2KG480700 Pavir.2NG344800
Pavir.5KG409200 Pavir.9NG744500 Pavir.9KG205000 Pavir.3KG504300 Pavir.9NG549500 Pavir.6NG354200 Pavir.1KG388600 Pavir.6KG243400 Pavir.5NG080000 Pavir.4KG393800 Pavir.1KG099500 Pavir.9NG676100 Pavir.5KG419400 Pavir.1NG211800 Pavir.9NG595000 Pavir.6NG208700 Pavir.9NG040400 Pavir.2NG146600 Pavir.7KG083800 Pavir.9KG409800 Pavir.9NG178100 Pavir.2NG120800 Pavir.5NG600700 Pavir.J183900 Pavir.8KG203500
Pavir.6NG165800 Pavir.5KG482400 Pavir.9NG084500 Pavir.4NG179200 Pavir.6KG278800 Pavir.8KG148100 Pavir.J257800 Pavir.7NG407600 Pavir.6NG307500 Pavir.2NG394500 Pavir.4NG317100 Pavir.4NG153600 Pavir.5NG615700 Pavir.5NG482300 Pavir.5NG061500 Pavir.9NG396500 Pavir.5NG644800 Pavir.2KG076400 Pavir.2KG389000 Pavir.8KG357000 Pavir.J235900 Pavir.6KG027400 Pavir.3KG534100 Pavir.1NG445000 Pavir.1NG250300
Pavir.1KG558600 Pavir.J259000 Pavir.3KG069900 Pavir.1KG535200 Pavir.7KG071600 Pavir.9KG156400 Pavir.5NG270100 Pavir.9KG312200 Pavir.5NG325200 Pavir.6NG318300 Pavir.5NG594600 Pavir.3KG396100 Pavir.1KG342000 Pavir.5KG463900 Pavir.6NG121900 Pavir.4KG354400 Pavir.2NG393200 Pavir.1NG240700 Pavir.3KG168800 Pavir.9KG262100 Pavir.J438900 Pavir.2NG266900 Pavir.1NG371000 Pavir.3KG263100 Pavir.9KG480700
Pavir.9NG467100 Pavir.6NG251000 Pavir.7KG061100 Pavir.9NG411000 Pavir.5NG416900 Pavir.J227900 Pavir.8KG117900 Pavir.4KG330000 Pavir.4KG397500 Pavir.9NG448000 Pavir.9KG567100 Pavir.1NG272300 Pavir.3KG147800 Pavir.9NG422600 Pavir.2KG576700 Pavir.6NG193100 Pavir.3NG087100 Pavir.6KG399000 Pavir.6NG132800 Pavir.3NG188500 Pavir.9NG727900 Pavir.3KG009100 Pavir.8KG192600 Pavir.1NG378800 Pavir.1NG139300
Pavir.6KG134800 Pavir.9NG185400 Pavir.4KG316100 Pavir.2NG210500 Pavir.8NG128800 Pavir.2NG509600 Pavir.3KG057800 Pavir.7KG226400 Pavir.7NG245500 Pavir.J045500 Pavir.2KG221800 Pavir.9NG752500 Pavir.J590300 Pavir.2KG302200 Pavir.8KG208400 Pavir.6NG007300 Pavir.5NG544400 Pavir.9NG217500 Pavir.4NG038000 Pavir.3KG222000 Pavir.5NG439500 Pavir.3KG062300 Pavir.4KG020600 Pavir.9KG232000 Pavir.3NG199100
Pavir.9NG737900 Pavir.4KG338500 Pavir.5KG705500 Pavir.9KG301300 Pavir.1KG328800 Pavir.J231100 Pavir.5NG181600 Pavir.9KG488700 Pavir.1KG044400 Pavir.1NG390100 Pavir.2KG179100 Pavir.6NG288200 Pavir.8KG249100 Pavir.8KG079300 Pavir.7KG362000 Pavir.2NG610600 Pavir.2NG611700 Pavir.J465500 Pavir.9KG075900 Pavir.5NG400300 Pavir.1KG133300 Pavir.7KG106200 Pavir.2KG202100 Pavir.7NG051000 Pavir.5NG573700
Pavir.6KG141100 Pavir.7KG197000 Pavir.6NG193500 Pavir.7KG012400 Pavir.3KG497800 Pavir.6NG132900 Pavir.6KG263100 Pavir.4NG077500 Pavir.J468600 Pavir.1NG330900 Pavir.5NG142500 Pavir.5KG561100 Pavir.8NG065600 Pavir.5KG435100 Pavir.5KG002200 Pavir.4KG387400 Pavir.7NG017000 Pavir.2KG279500 Pavir.2KG407100 Pavir.5KG649100 Pavir.7NG374000 Pavir.2NG190100 Pavir.7NG326900 Pavir.7NG371900 Pavir.3KG124000
Pavir.2KG395500 Pavir.7NG257400 Pavir.5NG283200 Pavir.2KG392300 Pavir.3KG459400 Pavir.J493600 Pavir.9NG277600 Pavir.6KG158300 Pavir.2KG095600 Pavir.7KG164500 Pavir.2NG221200 Pavir.8NG194200 Pavir.4NG179400 Pavir.4NG306500 Pavir.4KG257600 Pavir.4KG210800 Pavir.7NG424700 Pavir.2NG034900 Pavir.J073800 Pavir.2KG143100 Pavir.2NG185300 Pavir.2KG396500 Pavir.1KG218100 Pavir.4KG354900 Pavir.1KG504600
Pavir.9NG850200 Pavir.9NG325200 Pavir.9KG551700 Pavir.2KG492000 Pavir.9KG395400 Pavir.9NG419500 Pavir.5KG117100 Pavir.6KG261800 Pavir.1NG496500 Pavir.J345000 Pavir.1NG388700 Pavir.9NG555500 Pavir.2NG111800 Pavir.6NG245500 Pavir.2NG405900 Pavir.1NG004300 Pavir.5NG189900 Pavir.3KG451600 Pavir.3KG094100 Pavir.9KG380900 Pavir.2KG319000 Pavir.4KG108300 Pavir.6KG328100 Pavir.8NG141700 Pavir.6NG108800
Pavir.6KG378200 Pavir.1NG434800 Pavir.9NG201800 Pavir.4KG289500 Pavir.2KG505300 Pavir.8KG207700 Pavir.5KG531000 Pavir.6NG179300 Pavir.8NG050100 Pavir.7KG149600 Pavir.9NG310100 Pavir.9NG518100 Pavir.4KG036000 Pavir.3KG237800 Pavir.5NG236500 Pavir.8KG111800 Pavir.9NG670200 Pavir.2KG374200 Pavir.3NG196900 Pavir.8KG396500 Pavir.5NG634500 Pavir.5NG516800 Pavir.5NG393200 Pavir.1KG387500 Pavir.1NG395500
Pavir.7KG407700 Pavir.7KG028500 Pavir.5KG779500 Pavir.5NG534800 Pavir.9NG567600 Pavir.6NG354100 Pavir.8NG193700 Pavir.4KG247900 Pavir.5NG211000 Pavir.1NG416500 Pavir.8NG032100 Pavir.6KG013600 Pavir.2KG517300 Pavir.5NG202200 Pavir.3KG012500 Pavir.3KG087100 Pavir.5NG409100 Pavir.3KG539200 Pavir.1NG524700 Pavir.9NG134700 Pavir.7KG412300 Pavir.4NG206400 Pavir.4NG067800 Pavir.8KG311900 Pavir.8KG330500
Pavir.1KG283700 Pavir.5KG780100 Pavir.6KG302200 Pavir.5KG232100 Pavir.5KG168600 Pavir.1NG107700 Pavir.5KG084900 Pavir.9KG046800 Pavir.9NG232300 Pavir.1NG076100 Pavir.5NG446200 Pavir.6KG291500 Pavir.6KG317000 Pavir.2KG330700 Pavir.5NG126400 Pavir.5KG031800 Pavir.2KG365600 Pavir.7NG416600 Pavir.3NG305700 Pavir.2KG478800 Pavir.9KG235400 Pavir.1NG297000 Pavir.4KG006400 Pavir.5NG632300 Pavir.3KG085100
Pavir.2KG327100 Pavir.2NG564800 Pavir.9NG260000 Pavir.2NG067000 Pavir.7KG096600 Pavir.8NG031600 Pavir.9NG428100 Pavir.9NG404400 Pavir.7NG400900 Pavir.7NG254900 Pavir.7KG191100 Pavir.3KG201400 Pavir.1NG012100 Pavir.9KG427300 Pavir.5NG520500 Pavir.2NG220900 Pavir.1KG172800 Pavir.2KG018200 Pavir.3KG115300 Pavir.5NG081100 Pavir.1KG480700 Pavir.4NG140500 Pavir.5KG059500 Pavir.3NG012200 Pavir.3KG021300
Pavir.2NG451000 Pavir.J543300 Pavir.9KG287400 Pavir.2KG557600 Pavir.9NG637600 Pavir.4NG338900 Pavir.3KG241200 Pavir.4NG256600 Pavir.8NG102700 Pavir.2KG416200 Pavir.8NG073100 Pavir.9NG676000 Pavir.6NG217700 Pavir.2KG551200 Pavir.5NG177600 Pavir.1NG002000 Pavir.9NG838000 Pavir.6NG320100 Pavir.5NG325500 Pavir.2KG050700 Pavir.8NG228100 Pavir.4KG363400 Pavir.9NG302100 Pavir.8NG303400 Pavir.9KG483600
Pavir.7NG003800 Pavir.2KG330400 Pavir.5KG574500 Pavir.5KG171900 Pavir.3NG306400 Pavir.J741100 Pavir.3KG030200 Pavir.8NG141000 Pavir.J291800 Pavir.7NG127900 Pavir.2KG155300 Pavir.5KG770000 Pavir.1NG415600 Pavir.4NG302800 Pavir.9NG015500 Pavir.8KG129900 Pavir.3NG325300 Pavir.8KG305600 Pavir.4KG264800 Pavir.9NG106500 Pavir.5NG096300 Pavir.3KG102200 Pavir.6KG110100 Pavir.9NG443700 Pavir.6KG098400
Pavir.5NG098400 Pavir.7KG145600 Pavir.1KG018100 Pavir.7NG237100 Pavir.2KG295500 Pavir.2KG503100 Pavir.5NG456900 Pavir.5NG173700 Pavir.5NG058100 Pavir.2KG133900 Pavir.7KG399900 Pavir.5NG080300 Pavir.9KG011700 Pavir.2KG160000 Pavir.9KG439800 Pavir.4NG108100 Pavir.9NG786000 Pavir.9KG411200 Pavir.3NG165100 Pavir.2NG627600 Pavir.8KG301400 Pavir.6NG045800 Pavir.7NG352700 Pavir.2KG439700 Pavir.9NG508400
Pavir.8NG078400 Pavir.5KG590100 Pavir.9KG397700 Pavir.3KG431900 Pavir.9KG225200 Pavir.8KG008900 Pavir.9KG386100 Pavir.6NG123800 Pavir.2NG039300 Pavir.4KG099000 Pavir.3KG342000 Pavir.9KG487600 Pavir.6NG032500 Pavir.8NG203000 Pavir.9NG004600 Pavir.5NG067100 Pavir.8NG341700 Pavir.5KG226700 Pavir.7KG278000 Pavir.1KG131600 Pavir.3KG276400 Pavir.4NG302600 Pavir.9KG545500 Pavir.2NG105400 Pavir.2NG216100
Pavir.1KG494400 Pavir.5NG585700 Pavir.2NG617100 Pavir.3KG000500 Pavir.6NG214100 Pavir.4NG274400 Pavir.1KG208100 Pavir.2KG012200 Pavir.7KG356600 Pavir.2KG154300 Pavir.4NG111900 Pavir.9NG058900 Pavir.3KG268400 Pavir.9KG363600 Pavir.2KG393500 Pavir.6KG252000 Pavir.8NG078900 Pavir.8KG076600 Pavir.2KG090500 Pavir.6NG344900 Pavir.9NG439800 Pavir.1KG332000 Pavir.6NG142700 Pavir.7KG158000 Pavir.8KG393300
Pavir.6KG232600 Pavir.4NG315700 Pavir.5KG656600 Pavir.2KG375600 Pavir.J135600 Pavir.1KG365700 Pavir.1KG184700 Pavir.J080600 Pavir.3NG029500 Pavir.8NG075400 Pavir.5KG401600 Pavir.3KG457100 Pavir.8NG304100 Pavir.2KG220900 Pavir.3NG300300 Pavir.2KG582900 Pavir.3KG185100 Pavir.2KG592400 Pavir.7NG308000 Pavir.7KG413700 Pavir.9KG101800 Pavir.5KG365300 Pavir.2NG608800 Pavir.2NG126700 Pavir.5NG236900
Pavir.2NG549000 Pavir.9NG010900 Pavir.7KG262700 Pavir.9KG109000 Pavir.8KG285300 Pavir.8KG248400 Pavir.6KG314000 Pavir.5NG302700 Pavir.1KG125200 Pavir.9NG770500 Pavir.2NG533100 Pavir.J260300 Pavir.3NG185300 Pavir.9NG715000 Pavir.5KG002000 Pavir.6KG220300 Pavir.9NG520500 Pavir.2KG322700 Pavir.5KG686600 Pavir.9NG446800 Pavir.2NG592400 Pavir.9NG606800 Pavir.7KG128700 Pavir.4NG084400 Pavir.9KG395300
Pavir.9NG218900 Pavir.5NG432100 Pavir.2NG575900 Pavir.5NG345000 Pavir.1NG402000 Pavir.3KG542700 Pavir.9NG295200 Pavir.9NG097200 Pavir.6NG173800 Pavir.3NG212200 Pavir.2NG194000 Pavir.1NG054200 Pavir.J607500 Pavir.3KG448200 Pavir.9NG517000 Pavir.6KG169400 Pavir.2KG037700 Pavir.1NG065200 Pavir.2KG447100 Pavir.3KG342700 Pavir.6KG229200 Pavir.4KG372500 Pavir.6NG028400 Pavir.9KG160800 Pavir.9NG459300
Pavir.9KG293400 Pavir.3KG046700 Pavir.4NG055000 Pavir.8KG370900 Pavir.5NG634300 Pavir.5NG541200 Pavir.9NG079400 Pavir.2NG456400 Pavir.5KG228300 Pavir.J616200 Pavir.3NG211800 Pavir.9NG732800 Pavir.2KG304900 Pavir.3KG147000 Pavir.6NG221100 Pavir.2NG247300 Pavir.6NG060900 Pavir.3KG244100 Pavir.5KG232500 Pavir.8NG090500 Pavir.8NG339900 Pavir.4KG165000 Pavir.2KG422200 Pavir.3NG242700 Pavir.9NG539700
Pavir.J331400 Pavir.7KG363400 Pavir.1KG351000 Pavir.3KG057000 Pavir.2KG063200 Pavir.2NG642300 Pavir.5KG042200 Pavir.9KG126200 Pavir.5NG499000 Pavir.1KG467300 Pavir.8NG067900 Pavir.8KG102800 Pavir.9NG175500 Pavir.1KG269600 Pavir.9NG298100 Pavir.5KG371400 Pavir.8NG112900 Pavir.9KG504000 Pavir.6NG370800 Pavir.9KG211900 Pavir.5NG025000 Pavir.6NG201200 Pavir.2NG102200 Pavir.4NG244300 Pavir.6NG119100
Pavir.3KG290000 Pavir.5KG047600 Pavir.6NG126600 Pavir.9NG775800 Pavir.4KG223800 Pavir.1NG540200 Pavir.3KG454800 Pavir.1NG321600 Pavir.5NG471400 Pavir.3NG086800 Pavir.1KG232900 Pavir.5KG120700 Pavir.5KG255400 Pavir.8KG400100 Pavir.4NG048900 Pavir.6KG266000 Pavir.2KG416700 Pavir.9NG620900 Pavir.7KG409400 Pavir.1NG040700 Pavir.5NG152000 Pavir.2KG480400 Pavir.J498800 Pavir.9KG531100 Pavir.5NG532000
Pavir.1KG110400 Pavir.1KG408300 Pavir.7KG363300 Pavir.5KG181700 Pavir.5NG165000 Pavir.4NG008800 Pavir.5NG338000 Pavir.7KG304100 Pavir.6KG310200 Pavir.9KG253500 Pavir.9NG718000 Pavir.1KG011900 Pavir.2KG062000 Pavir.6KG377000 Pavir.5KG394400 Pavir.6NG189300 Pavir.9KG017100 Pavir.1NG277800 Pavir.1KG537500 Pavir.6KG140700 Pavir.5NG391500 Pavir.1NG186400 Pavir.3KG570200 Pavir.3KG418000 Pavir.6NG251400
Pavir.9NG386100 Pavir.7KG182400 Pavir.9NG288700 Pavir.5KG195600 Pavir.9NG733900 Pavir.1KG473100 Pavir.1KG126800 Pavir.6KG229900 Pavir.6KG266800 Pavir.3KG366500 Pavir.1KG467800 Pavir.8KG020400 Pavir.9NG399200 Pavir.7NG035100 Pavir.5NG181500 Pavir.3NG115800 Pavir.2KG318400 Pavir.8KG306300 Pavir.2KG448900 Pavir.4NG091100 Pavir.8KG377400 Pavir.9NG226600 Pavir.6NG132200 Pavir.9NG511800 Pavir.1KG495100
Pavir.2KG076900 Pavir.9NG767400 Pavir.9KG582000 Pavir.7KG098700 Pavir.7NG379800 Pavir.4NG345200 Pavir.9KG239300 Pavir.8KG135800 Pavir.J765700 Pavir.9KG371900 Pavir.J371400 Pavir.1KG014900 Pavir.3KG284100 Pavir.5NG198600 Pavir.3NG150200 Pavir.9NG479000 Pavir.5NG431800 Pavir.3KG441500 Pavir.8KG279900 Pavir.8KG246500 Pavir.9NG485600 Pavir.5NG319900 Pavir.9NG344000 Pavir.2NG196900 Pavir.6KG334100
Pavir.4KG089600 Pavir.5NG646300 Pavir.2KG395200 Pavir.8NG101400 Pavir.6KG155200 Pavir.6NG065200 Pavir.9NG833300 Pavir.1KG536200 Pavir.1KG280900 Pavir.9KG402100 Pavir.4KG091000 Pavir.3NG116000 Pavir.4KG281500 Pavir.9NG378200 Pavir.6KG335900 Pavir.9KG383600 Pavir.6KG203600 Pavir.5KG492200 Pavir.4NG091200 Pavir.5KG367000 Pavir.5KG022800 Pavir.8NG121500 Pavir.4NG332700 Pavir.8KG127400 Pavir.9NG810400
Pavir.7NG076000 Pavir.1NG550300 Pavir.J275300 Pavir.1NG054100 Pavir.1NG270200 Pavir.7NG260200 Pavir.7NG359100 Pavir.1NG370100 Pavir.3KG208900 Pavir.7KG006700 Pavir.9KG422000 Pavir.3KG063100 Pavir.9NG794200 Pavir.1KG277000 Pavir.5KG093200 Pavir.5NG115900 Pavir.2KG078600 Pavir.1NG331800 Pavir.5KG102500 Pavir.7NG329700 Pavir.4KG066800 Pavir.5KG244200 Pavir.8NG256900 Pavir.4KG352800 Pavir.9KG396000
Pavir.9KG431700 Pavir.J353000 Pavir.6NG318800 Pavir.9NG521500 Pavir.6KG149000 Pavir.7KG417600 Pavir.2KG115700 Pavir.3NG010800 Pavir.2NG242600 Pavir.1KG044500 Pavir.7NG192400 Pavir.2KG241900 Pavir.1NG056500 Pavir.2KG260900 Pavir.1KG518500 Pavir.8NG122100 Pavir.3NG072300 Pavir.1NG309600 Pavir.9KG438700 Pavir.1NG552500 Pavir.1NG282800 Pavir.2KG322600 Pavir.5KG219300 Pavir.5KG573800 Pavir.8KG286900
Pavir.7NG136000 Pavir.8KG244900 Pavir.5KG253200 Pavir.4NG244400 Pavir.6NG370700 Pavir.J537800 Pavir.1KG374400 Pavir.8KG172600 Pavir.4KG064900 Pavir.J714700 Pavir.3KG058700 Pavir.7NG424000 Pavir.2NG319600 Pavir.2NG036400 Pavir.1NG343700 Pavir.6KG372900 Pavir.7KG013100 Pavir.J409800 Pavir.9NG514000 Pavir.3KG391900 Pavir.1NG366200 Pavir.5KG431000 Pavir.9NG480000 Pavir.1NG110800 Pavir.8KG303200
Pavir.5KG369200 Pavir.1KG040200 Pavir.4KG055900 Pavir.3KG432000 Pavir.5NG578000 Pavir.J168900 Pavir.5KG105100 Pavir.6KG107600 Pavir.4NG343900 Pavir.1KG100500 Pavir.5NG213000 Pavir.3NG150100 Pavir.6NG333500 Pavir.7NG144600 Pavir.7KG064800 Pavir.4NG009300 Pavir.5KG301200 Pavir.3KG178200 Pavir.7KG314900 Pavir.5NG604300 Pavir.5KG080800 Pavir.6KG145200 Pavir.9NG470300 Pavir.4KG154000 Pavir.3KG324100
Pavir.7KG086700 Pavir.5NG587800 Pavir.6NG097800 Pavir.1NG267900 Pavir.6NG163100 Pavir.8NG100700 Pavir.1NG512900 Pavir.9KG047000 Pavir.J429400 Pavir.7NG073400 Pavir.9KG122100 Pavir.2NG000300 Pavir.5KG113500 Pavir.4KG235600 Pavir.1KG199300 Pavir.2KG253900 Pavir.4KG046700 Pavir.7NG421900 Pavir.1NG012800 Pavir.J180500 Pavir.9NG270700 Pavir.7NG368200 Pavir.1KG508300 Pavir.J250600 Pavir.5KG178400
Pavir.3KG276500 Pavir.9NG259000 Pavir.5NG046500 Pavir.5KG446500 Pavir.5KG344100 Pavir.7NG032000 Pavir.9NG336000 Pavir.9NG822900 Pavir.7KG351300 Pavir.4KG029000 Pavir.6NG351200 Pavir.5NG323800 Pavir.9NG011200 Pavir.J476400 Pavir.2KG326700 Pavir.4NG272600 Pavir.9NG355700 Pavir.7NG354400 Pavir.2KG335800 Pavir.J162500 Pavir.4NG109200 Pavir.8KG054000 Pavir.3KG254900 Pavir.7KG392100 Pavir.7NG269200

Regulon: Pavir.6NG206000 targets
